A KEGG organism pathway
Organism: Nanorana parkeri (Xizang Plateau frog) (Eukaryotes > Animals > Amphibians > Anura)
Genes are placed on KEGG's reference pathway by orthology. The organism may not use every step.

Reaction sequence 1:
1. L-Glutamate => 4-Aminobutanoate. L-Glutamate <=> 4-Aminobutanoate + CO2 (R00261, EC 4.1.1.15). Catalysed by glutamate decarboxylase: GAD2 (108796101), GAD1 (108797884).
2. 4-Aminobutanoate <=> Succinate semialdehyde. 4-Aminobutanoate + 2-Oxoglutarate <=> Succinate semialdehyde + L-Glutamate (R01648, EC 2.6.1.19). Catalysed by 4-aminobutyrate aminotransferase / (S)-3-amino-2-methylpropionate transaminase: ABAT (108798456).
3. Succinate semialdehyde => Succinate. Succinate semialdehyde + NAD+ + H2O <=> Succinate + NADH + H+ (R00713, EC 1.2.1.24). Catalysed by succinate-semialdehyde dehydrogenase: ALDH5A1 (108792900).

Reaction sequence 2 (genes listed for only part of it):
1. Acetyl-CoA <=> Acetoacetyl-CoA. 2 Acetyl-CoA <=> CoA + Acetoacetyl-CoA (R00238, EC 2.3.1.9). Catalysed by acetyl-CoA C-acetyltransferase: ACAT1 (108786849), ACAT2 (108794550).
2. Acetoacetyl-CoA + Acetyl-CoA => (S)-3-Hydroxy-3-methylglutaryl-CoA. (S)-3-Hydroxy-3-methylglutaryl-CoA + CoA <=> Acetyl-CoA + H2O + Acetoacetyl-CoA (R01978, EC 2.3.3.10). Catalysed by hydroxymethylglutaryl-CoA synthase: HMGCS1 (108791747).
3. (S)-3-Hydroxy-3-methylglutaryl-CoA => Acetoacetate + Acetyl-CoA. (S)-3-Hydroxy-3-methylglutaryl-CoA <=> Acetyl-CoA + Acetoacetate (R01360, EC 4.1.3.4). Catalysed by hydroxymethylglutaryl-CoA lyase: HMGCLL1 (108790319), 108800696.
4. Acetoacetate <=> (R)-3-Hydroxybutanoate. (R)-3-Hydroxybutanoate + NAD+ <=> Acetoacetate + NADH + H+ (R01361, EC 1.1.1.30). Catalysed by 3-hydroxybutyrate dehydrogenase: 108795830.
5. From the product of step 3: Acetoacetate => Acetone. Reaction R01366. No gene is listed for this step.

Further reactions:
  Acetoacetate <=> Acetoacetyl-CoA. Succinyl-CoA + Acetoacetate <=> Succinate + Acetoacetyl-CoA (R00410, EC 2.8.3.5). Catalysed by 3-oxoacid CoA-transferase: OXCT1 (108796898).
  Acetoacetate => Acetoacetyl-CoA. ATP + Acetoacetate + CoA <=> AMP + Diphosphate + Acetoacetyl-CoA (R01357, EC 6.2.1.16). Catalysed by acetoacetyl-CoA synthetase: AACS (108787441).
  Butanoyl-CoA => Crotonoyl-CoA. Butanoyl-CoA + FAD <=> FADH2 + Crotonoyl-CoA (R01175, EC 1.3.8.1). Catalysed by butyryl-CoA dehydrogenase: ACADS (108787757).
  Butanoic acid => Butanoyl-CoA. ATP + Butanoic acid + CoA <=> AMP + Diphosphate + Butanoyl-CoA (R01176, EC 6.2.1.2). Catalysed by medium-chain acyl-CoA synthetase: ACSM3 (108791737).
  Crotonoyl-CoA <=> (S)-3-Hydroxybutanoyl-CoA. (S)-3-Hydroxybutanoyl-CoA <=> Crotonoyl-CoA + H2O (R03026, EC 4.2.1.17). Catalysed by enoyl-CoA hydratase: ECHS1 (108793157); enoyl-CoA hydratase / 3-hydroxyacyl-CoA dehydrogenase / 3,2-trans-enoyl-CoA isomerase: EHHADH (108795601); enoyl-CoA hydratase / long-chain 3-hydroxyacyl-CoA dehydrogenase: HADHA (108803249).
  (S)-3-Hydroxybutanoyl-CoA <=> Acetoacetyl-CoA. (S)-3-Hydroxybutanoyl-CoA + NAD+ <=> Acetoacetyl-CoA + NADH + H+ (R01975, EC 1.1.1.35). Catalysed by 3-hydroxyacyl-CoA dehydrogenase: HADH (108785417); enoyl-CoA hydratase / 3-hydroxyacyl-CoA dehydrogenase / 3,2-trans-enoyl-CoA isomerase: EHHADH.
  2-Oxoglutarate => 2-Hydroxyglutarate. 2-Hydroxyglutarate + FAD <=> 2-Oxoglutarate + FADH2 (R03534, EC 1.1.99.2). Catalysed by 2-hydroxyglutarate dehydrogenase: L2HGDH (108795062).

The pathway described above: Butanoate metabolism - Nanorana parkeri (Xizang Plateau frog)
KEGG pathway npr00650
Class: Metabolism > Carbohydrate metabolism

Modules complete in this genome:
  GABA (gamma-Aminobutyrate) shunt (M00027)
